CDP-diacylglycerol degradation in Methylobacterium soli

Class: Phospholipid metabolism. Proteins placed by automatic annotation (unreviewed entries).

Sub-pathway: phosphatidate from CDP-diacylglycerol
Step 1 of 1: CDP-diacylglycerol diphosphatase (EC 3.6.1.26). Genes: F6X53_17565 (A0A6L3SYL8)
  a CDP-1,2-diacyl-sn-glycerol + H2O = a 1,2-diacyl-sn-glycero-3-phosphate + CMP + 2 H(+) [RHEA:15221]
